One subsystem of EMBL GEMs Thermus oshimai JL 2, a genome-scale metabolic model of Thermus oshimai JL 2: 111 reactions and 84 genes.
The model file names no subsystems; reactions are grouped by the subsystem or pathway that their identifiers have in BiGG, VMH, KEGG or MetaCyc, so a group may be only a fragment of its pathway.

1. 4-amino-4-deoxychorismate synthase, EC 2.6.1.85
   Chorismate + L-Glutamine -> 4-amino-4-deoxychorismate + L-Glutamate  (cytosol)

2. 4-aminobenzoate synthase, EC 4.1.3.38
   4-amino-4-deoxychorismate -> 4-Aminobenzoate + H+ + Pyruvate  (cytosol)
   Genes: WP_016328404.1 or WP_016329562.1

3. Dihydropteroate synthase, EC 2.5.1.15
   4-Aminobenzoate + 6-hydroxymethyl-dihydropterin pyrophosphate -> Dihydropteroate + Diphosphate  (cytosol)
   Genes: WP_016330313.1

4. Dihydrofolate synthase, EC 6.3.2.17
   ATP + Dihydropteroate + L-Glutamate -> ADP + 7,8-Dihydrofolate + H+ + Phosphate  (cytosol)
   Genes: WP_016328764.1 or WP_016330313.1 or WP_016330349.1

5. Dihydrofolate reductase, EC 1.5.1.3
   7,8-Dihydrofolate + H+ + NADPH <-> NADP+ + 5,6,7,8-Tetrahydrofolate  (cytosol)

6. 1-deoxy-D-xylulose 5-phosphate synthase, EC 2.2.1.7
   Glyceraldehyde 3-phosphate + H+ + Pyruvate -> CO2 + 1-deoxy-D-xylulose 5-phosphate  (cytosol)
   Genes: WP_016330177.1

7. 1-deoxy-D-xylulose reductoisomerase, EC 1.1.1.267
   1-deoxy-D-xylulose 5-phosphate + H+ + NADPH -> 2-C-methyl-D-erythritol 4-phosphate + NADP+  (cytosol)
   Genes: WP_016329555.1

8. 2-C-methyl-D-erythritol 4-phosphate cytidylyltransferase, EC 2.7.7.60
   2-C-methyl-D-erythritol 4-phosphate + CTP + H+ -> 4-(cytidine 5'-diphospho)-2-C-methyl-D-erythritol + Diphosphate  (cytosol)
   Genes: WP_016330245.1

9. 4-(cytidine 5'-diphospho)-2-C-methyl-D-erythritol kinase, EC 2.7.1.148
   4-(cytidine 5'-diphospho)-2-C-methyl-D-erythritol + ATP -> 2-phospho-4-(cytidine 5'-diphospho)-2-C-methyl-D-erythritol + ADP + H+  (cytosol)
   Genes: WP_016330244.1

10. 2-C-methyl-D-erythritol 2,4-cyclodiphosphate synthase, EC 4.6.1.12
   2-phospho-4-(cytidine 5'-diphospho)-2-C-methyl-D-erythritol -> 2-C-methyl-D-erythritol 2,4-cyclodiphosphate + CMP  (cytosol)
   Genes: WP_016330087.1

11. 2C-methyl-D-erythritol 2,4 cyclodiphosphate dehydratase
   2-C-methyl-D-erythritol 2,4-cyclodiphosphate + NADH -> 1-hydroxy-2-methyl-2-(E)-butenyl 4-diphosphate + H2O + NAD+  (cytosol)
   Genes: WP_016328487.1

12. 1-hydroxy-2-methyl-2-(E)-butenyl 4-diphosphate reductase (dmpp), EC 1.17.1.2
   H+ + 1-hydroxy-2-methyl-2-(E)-butenyl 4-diphosphate + NADH -> Dimethylallyl diphosphate + H2O + NAD+  (cytosol)
   Genes: WP_016330057.1 or WP_016330076.1

13. Dimethylallyltranstransferase, EC 2.5.1.1
   Dimethylallyl diphosphate + Isopentenyl diphosphate -> Geranyl diphosphate + Diphosphate  (cytosol)
   Genes: WP_016330079.1

14. Geranyltranstransferase, EC 2.5.1.10
   Geranyl diphosphate + Isopentenyl diphosphate -> Farnesyl diphosphate + Diphosphate  (cytosol)
   Genes: WP_016329378.1 or WP_016330079.1 or WP_016330128.1

15. Heme O synthase, EC 2.5.1.-
   Farnesyl diphosphate + H2O + Protoheme -> Heme O + Diphosphate  (cytosol)
   Genes: WP_016328323.1

16. Octaprenyl pyrophosphate synthase, EC 2.5.1.90
   Farnesyl diphosphate + 5 Isopentenyl diphosphate -> All-trans-Octaprenyl diphosphate + 5 Diphosphate  (cytosol)
   Genes: WP_041436441.1

17. 1,4-dihydroxy-2-naphthoate octaprenyltransferase
   1,4-Dihydroxy-2-naphthoate + All-trans-Octaprenyl diphosphate -> 2-Demethylmenaquinone 8 + CO2 + H+ + Diphosphate  (cytosol)

18. S-adenosylmethione:2-demethylmenaquinone methyltransferase
   2-Demethylmenaquinone 8 + S-Adenosyl-L-methionine -> S-Adenosyl-L-homocysteine + H+ + Menaquinone 8  (cytosol)
   Genes: WP_016328781.1 or WP_016330020.1

19. Undecaprenyl diphosphate synthase, EC 2.5.1, 2.5.1.31, 2.5.1.
   Farnesyl diphosphate + 8 Isopentenyl diphosphate -> 8 Diphosphate + Undecaprenyl diphosphate  (cytosol)
   Genes: WP_016330128.1

20. Isopentenyl-diphosphate D-isomerase, EC 5.3.3.2
   Isopentenyl diphosphate <-> Dimethylallyl diphosphate  (cytosol)
   Genes: WP_016328337.1

21. 1-hydroxy-2-methyl-2-(E)-butenyl 4-diphosphate reductase (ipdp), EC 1.17.1.2
   H+ + 1-hydroxy-2-methyl-2-(E)-butenyl 4-diphosphate + NADH -> H2O + Isopentenyl diphosphate + NAD+  (cytosol)
   Genes: WP_016330057.1 or WP_016330076.1

22. Pyridoxine 5'-phosphate synthase
   1-deoxy-D-xylulose 5-phosphate + NAD+ + O-Phospho-4-hydroxy-L-threonine -> CO2 + H+ + 2 H2O + NADH + Pyridoxine 5'-phosphate + Phosphate  (cytosol)

23. Pyridoxine 5'-phosphate oxidase, EC 1.4.3.5
   O2 + Pyridoxine 5'-phosphate -> Hydrogen peroxide + Pyridoxal 5'-phosphate  (cytosol)
   Genes: WP_016329804.1

24. Alanine transaminase
   L-Alanine + Pyridoxal 5'-phosphate -> Pyridoxamine 5'-phosphate + Pyruvate  (cytosol)

25. Pyridoxamine 5'-phosphate oxidase, EC 1.4.3.5
   H2O + O2 + Pyridoxamine 5'-phosphate -> Hydrogen peroxide + Ammonium + Pyridoxal 5'-phosphate  (cytosol)
   Genes: WP_016329804.1

26. Thiazole phosphate synthesis
   ATP + L-Cysteine + 1-deoxy-D-xylulose 5-phosphate + L-Tyrosine -> 4-Methyl-5-(2-phosphoethyl)-thiazole + L-Alanine + AMP + CO2 + H+ + H2O + Diphosphate + 4-Hydroxy-benzyl alcohol  (cytosol)
   Genes: WP_015065281.1

27. Thiamine-phosphate diphosphorylase, EC 2.5.1.3
   2-Methyl-4-amino-5-hydroxymethylpyrimidine diphosphate + 4-Methyl-5-(2-phosphoethyl)-thiazole + H+ -> Diphosphate + Thiamin monophosphate  (cytosol)
   Genes: WP_015065276.1 or WP_015065283.1

28. Thiamine-phosphate kinase, EC 2.7.4.16
   ATP + Thiamin monophosphate -> ADP + Thiamine diphosphate  (cytosol)
   Genes: WP_016328980.1

29. Thiazole phosphate synthesis
   ATP + Dehydroglycine + 1-deoxy-D-xylulose 5-phosphate + H+ + IscS with bound sulfur + NADPH -> 4-Methyl-5-(2-phosphoethyl)-thiazole + AMP + CO2 + 2 H2O + IscS sulfur acceptor protein + NADP+ + Diphosphate  (cytosol)

30. ISC Cysteine desulfuration
   L-Cysteine + IscS sulfur acceptor protein -> L-Alanine + IscS with bound sulfur  (cytosol)
   Genes: WP_041436560.1

31. ISC [2Fe-2S] regeneration
   [2Fe-1S] desulfurated iron-sulfur cluster + IscS with bound sulfur + IscU scaffold protein -> 4 H+ + IscS sulfur acceptor protein + IscU with bound [2Fe-2S] cluster  (cytosol)
   Genes: WP_016328368.1 and WP_041436560.1

32. ISC [2Fe-2S] Synthesis II
   FADH2 + 2 Fe2+ + 2 IscS with bound sulfur + IscU with bound [2Fe-2S] cluster -> FAD + 6 H+ + 2 IscS sulfur acceptor protein + IscU with two bound [2Fe-2S] clusters  (cytosol)
   Genes: WP_016328368.1 and WP_041436560.1

33. ISC [4Fe-4S] Reduction
   FADH2 + 2 H+ + IscU with two bound [2Fe-2S] clusters -> FAD + IscU with bound [4Fe-4S] cluster  (cytosol)
   Genes: WP_016328368.1 or (WP_016328368.1 and WP_041436560.1)

34. ISC [4Fe-4S] Transfer
   4 H+ + IscU with bound [4Fe-4S] cluster -> [4Fe-4S] iron-sulfur cluster + IscU scaffold protein  (cytosol)
   Genes: WP_016328368.1 and WP_041436560.1

35. Lipoate synthase
   [4Fe-4S] iron-sulfur cluster + 2 S-Adenosyl-L-methionine + H+ + NAD+ + Octanoate (protein bound) -> [2Fe-2S] iron-sulfur cluster + 2 5'-Deoxyadenosine + 2 Fe2+ + Lipoate (protein bound) + 2 L-Methionine + NADH  (cytosol)
   Genes: WP_016330264.1

36. Biotin synthase
   [2Fe-2S] iron-sulfur cluster + S-Adenosyl-L-methionine + Dethiobiotin -> [2Fe-1S] desulfurated iron-sulfur cluster + Biotin + 5'-Deoxyadenosine + H+ + L-Methionine  (cytosol)

37. Biotin synthase, EC 2.8.1.6
   Dethiobiotin + 2 Sulfur <-> Biotin + Hydrogen sulfide  (cytosol)

38. 5'-deoxyadenosine nuclosidase
   5'-Deoxyadenosine + H2O -> 5'-deoxyribose + Adenine  (cytosol)

39. Ferrochelatase, EC 4.99.1.1
   Fe2+ + Protoporphyrin -> 2 H+ + Protoheme  (cytosol)

40. Sirohydrochlorin ferrochelatase, EC 4.99.1.4
   Fe2+ + Sirohydrochlorin -> 3 H+ + Siroheme  (cytosol)
   Genes: WP_015065286.1 or WP_015065289.1 or WP_015065310.1

41. ISC [2Fe-2S] Transfer
   4 H+ + IscU with bound [2Fe-2S] cluster -> [2Fe-2S] iron-sulfur cluster + IscU scaffold protein  (cytosol)
   Genes: WP_016328368.1 and WP_041436560.1

42. MoaD sulfuration (nadh, assumed)
   IscS with bound sulfur + MoaD Protein with bound AMP + NADH -> AMP + IscS sulfur acceptor protein + MoaD Protein with thiocarboxylate + NAD+  (cytosol)

43. Molybdopterin synthase
   Cyclic pyranopterin monophosphate + Cu2+ + 2 MoaD Protein with thiocarboxylate -> 5 H+ + 2 MoaD Protein with carboxylate + Molybdopterin  (cytosol)

44. Molybdopterin synthase sulfurylase
   ATP + H+ + MoaD Protein with carboxylate -> MoaD Protein with bound AMP + Diphosphate  (cytosol)

45. Molybdopterin adenylyltransferase, EC 2.7.7.75
   ATP + H+ + Molybdopterin -> Adenylated molybdopterin + Diphosphate  (cytosol)
   Genes: WP_016330347.1

46. Bis-molybdenum cofactor synthase
   Molybdenum cofactor + Adenylated molybdopterin -> AMP + Bis-molybdenum cofactor + Cu2+  (cytosol)
   Genes: WP_016329946.1

47. Bis-molybdopterin guanine dinucleotide synthase (single GDP)
   Bis-molybdenum cofactor + GTP + H+ -> Bis-molybdopterin mono-guanine dinucleotide + Diphosphate  (cytosol)
   Genes: WP_016328798.1 or WP_016329351.1

48. Bis-molybdopterin guanine dinucleotide synthase
   Bis-molybdopterin mono-guanine dinucleotide + GTP + H+ -> Bis-molybdopterin guanine dinucleotide + Diphosphate  (cytosol)
   Genes: WP_016328798.1 or WP_016329351.1

49. Molybdenum cofactor synthase
   2 H+ + Molybdate + Adenylated molybdopterin -> AMP + Cu2+ + H2O + Molybdenum cofactor  (cytosol)
   Genes: WP_016329946.1

50. Glutamyl-tRNA synthetase, EC 6.1.1.24
   ATP + L-Glutamate + TRNA (Glu) -> AMP + L-Glutamyl-tRNA(Glu) + Diphosphate  (cytosol)
   Genes: WP_016329980.1

51. Glutamyl-tRNA reductase, EC 1.2.1.70
   L-Glutamyl-tRNA(Glu) + H+ + NADPH -> L-Glutamate 1-semialdehyde + NADP+ + TRNA (Glu)  (cytosol)
   Genes: WP_016328652.1

52. Glutamate-1-semialdehyde aminotransferase, EC 5.4.3.8
   L-Glutamate 1-semialdehyde <-> 5-Amino-4-oxopentanoate  (cytosol)
   Genes: WP_016329190.1

53. Porphobilinogen synthase, EC 4.2.1.24
   2 5-Amino-4-oxopentanoate -> H+ + 2 H2O + Porphobilinogen  (cytosol)
   Genes: WP_016328618.1

54. Hydroxymethylbilane synthase, EC 4.3.1.8
   H2O + 4 Porphobilinogen -> Hydroxymethylbilane + 4 Ammonium  (cytosol)
   Genes: WP_016330351.1

55. Uroporphyrinogen-III synthase, EC 4.2.1.75
   Hydroxymethylbilane -> H2O + Uroporphyrinogen III  (cytosol)

56. Uroporphyrinogen methyltransferase, EC 2.1.1.107
   2 S-Adenosyl-L-methionine + Uroporphyrinogen III -> 2 S-Adenosyl-L-homocysteine + Dihydrosirohydrochlorin + H+  (cytosol)
   Genes: WP_015065289.1 or WP_015065310.1

57. Sirohydrochlorin dehydrogenase (NAD), EC 1.3.1.76
   Dihydrosirohydrochlorin + NAD+ -> H+ + NADH + Sirohydrochlorin  (cytosol)
   Genes: WP_015065286.1 or WP_015065289.1 or WP_015065310.1

58. Uroporphyrinogen decarboxylase (uroporphyrinogen III), EC 4.1.1.37
   4 H+ + Uroporphyrinogen III -> 4 CO2 + Coproporphyrinogen III  (cytosol)
   Genes: WP_016329586.1

59. O-Phospho-4-hydroxy-L-threonine:2-oxoglutarate aminotransferase, EC 2.6.1.52
   L-Glutamate + 2-Oxo-3-hydroxy-4-phosphobutanoate <-> 2-Oxoglutarate + O-Phospho-4-hydroxy-L-threonine  (cytosol)

60. 4-Hydroxy-L-threonine synthase, EC 4.2.3.1
   H2O + O-Phospho-4-hydroxy-L-threonine -> 4-Hydroxy-L-threonine + Phosphate  (cytosol)
   Genes: WP_016330014.1

61. 4-Hydroxy-L-threonine kinase, EC 2.7.1
   4-Hydroxy-L-threonine + ATP -> ADP + H+ + O-Phospho-4-hydroxy-L-threonine  (cytosol)

62. S-adenosylmethione:2-demthylmenaquinole methyltransferase (menaquinone 8), EC 2.1.1.163
   2-Demethylmenaquinol 8 + S-Adenosyl-L-methionine -> S-Adenosyl-L-homocysteine + H+ + Menaquinol 8  (cytosol)
   Genes: WP_016330020.1 or WP_041436357.1

63. 4-amino-2-methyl-5-phosphomethylpyrimidine synthetase
   5-amino-1-(5-phospho-D-ribosyl)imidazole + H2O + NAD+ -> 4-Amino-2-methyl-5-phosphomethylpyrimidine + 2 Formate + 3 H+ + NADH  (cytosol)
   Genes: WP_015065279.1

64. Phosphomethylpyrimidine kinase, EC 2.7.4.7
   4-Amino-2-methyl-5-phosphomethylpyrimidine + ATP -> 2-Methyl-4-amino-5-hydroxymethylpyrimidine diphosphate + ADP  (cytosol)
   Genes: WP_015065276.1

65. Aspartate 1-decarboxylase, EC 4.1.1.15
   L-Aspartate + H+ -> Beta-Alanine + CO2  (cytosol)
   Genes: WP_016329575.1

66. Pantothenate synthase, EC 6.3.2.1
   Beta-Alanine + ATP + (R)-Pantoate -> AMP + H+ + (R)-Pantothenate + Diphosphate  (cytosol)
   Genes: WP_016328539.1 or WP_016329960.1

67. Pantothenate kinase, EC 2.7.1.33
   ATP + (R)-Pantothenate -> D-4'-Phosphopantothenate + ADP + H+  (cytosol)
   Genes: WP_016329613.1 or WP_041436071.1

68. L-aspartate oxidase, EC 1.5.99
   L-Aspartate + Fumarate -> H+ + Iminoaspartate + Succinate  (cytosol)
   Genes: WP_016329256.1

69. Quinolinate synthase, EC 2.5.1.72
   Dihydroxyacetone phosphate + Iminoaspartate -> 2 H2O + Phosphate + Quinolinate  (cytosol)
   Genes: WP_016329255.1

70. Nicotinate-nucleotide diphosphorylase (carboxylating), EC 2.4.2.19
   2 H+ + 5-Phospho-alpha-D-ribose 1-diphosphate + Quinolinate -> CO2 + Nicotinate D-ribonucleotide + Diphosphate  (cytosol)
   Genes: WP_016329253.1

71. Cobinamide adenyltransferase, EC 2.5.1.17
   ATP + Cobinamide + H+ <-> Adenosyl cobinamide + Inorganic triphosphate  (cytosol)
   Genes: WP_015065295.1

72. Cob(I)alamin adenosyltransferase, EC 2.5.1.17
   ATP + Cob(I)alamin + H+ <-> Adenosylcobalamin + Inorganic triphosphate  (cytosol)
   Genes: WP_015065295.1

73. Cobinamide adenyltransferase
   ATP + Cobinamide + H2O -> Adenosyl cobinamide + Phosphate + Diphosphate  (cytosol)
   Genes: WP_015065295.1

74. Cob(I)alamin adenosyltransferase, EC 2.5.1.17
   ATP + Cob(I)alamin + H2O -> Adenosylcobalamin + Phosphate + Diphosphate  (cytosol)
   Genes: WP_015065295.1

75. Cyclic pyranopterin monophosphate synthase, EC 4.1.99.18
   GTP + H2O -> Cyclic pyranopterin monophosphate + Diphosphate  (cytosol)
   Genes: WP_016330081.1 and WP_016330089.1

76. 3,4-Dihydroxy-2-butanone-4-phosphate synthase, EC 4.1.99.12
   D-Ribulose 5-phosphate -> 3,4-dihydroxy-2-butanone 4-phosphate + Formate + H+  (cytosol)
   Genes: WP_016329397.1

77. Riboflavin synthase, EC 2.5.1.78
   4-(1-D-Ribitylamino)-5-aminouracil + 3,4-dihydroxy-2-butanone 4-phosphate -> 6,7-Dimethyl-8-(1-D-ribityl)lumazine + 2 H2O + Phosphate  (cytosol)
   Genes: WP_041436569.1 or (WP_016329398.1 and WP_041436569.1)

78. Riboflavin synthase, EC 2.5.1.9
   2 6,7-Dimethyl-8-(1-D-ribityl)lumazine -> 4-(1-D-Ribitylamino)-5-aminouracil + Riboflavin  (cytosol)
   Genes: WP_016329398.1 or WP_041436569.1 or (WP_016329398.1 and WP_041436569.1)

79. Riboflavin kinase, EC 2.7.1.26
   ATP + Riboflavin -> ADP + FMN + H+  (cytosol)
   Genes: WP_016329008.1

80. FMN adenylyltransferase, EC 2.7.7.2
   ATP + FMN + H+ -> FAD + Diphosphate  (cytosol)
   Genes: WP_016329008.1

81. Erythrose 4-phosphate dehydrogenase, EC 1.2.1.72
   D-Erythrose 4-phosphate + H2O + NAD+ <-> 4-Phospho-D-erythronate + 2 H+ + NADH  (cytosol)
   Genes: WP_016329166.1

82. Erythronate 4-phosphate (4per) dehydrogenase, EC 1.1.1.290
   4-Phospho-D-erythronate + NAD+ <-> H+ + NADH + 2-Oxo-3-hydroxy-4-phosphobutanoate  (cytosol)
   Genes: WP_016329203.1

83. FAD reductase, EC 1.5.1.45
   FAD + H+ + NADH -> FADH2 + NAD+  (cytosol)
   Genes: WP_016329217.1

84. GDP diphosphokinase, EC 2.7.6.5
   ATP + GDP -> AMP + H+ + Guanosine 3',5'-bis(diphosphate)  (cytosol)
   Genes: WP_016328339.1

85. Guanosine-3',5'-bis(diphosphate) 3'-diphosphatase, EC 3.1.7.2
   H2O + Guanosine 3',5'-bis(diphosphate) -> GDP + Diphosphate  (cytosol)
   Genes: WP_016328308.1

86. Glutathione oxidoreductase, EC 1.8.1.7
   Oxidized glutathione + H+ + NADPH <-> 2 Reduced glutathione + NADP+  (cytosol)

87. GTP cyclohydrolase I, EC 3.5.4.16
   GTP + H2O -> 2-Amino-4-hydroxy-6-(erythro-1,2,3-trihydroxypropyl)dihydropteridine triphosphate + Formate + H+  (cytosol)
   Genes: WP_016328435.1

88. Dihydroneopterin triphosphate pyrophosphatase, EC 3.6.1.67
   2-Amino-4-hydroxy-6-(erythro-1,2,3-trihydroxypropyl)dihydropteridine triphosphate + H2O -> Dihydroneopterin monophosphate + H+ + Diphosphate  (cytosol)
   Genes: WP_015065263.1

89. Dihydroneopterin monophosphate dephosphorylase, EC 3.6.1.-
   Dihydroneopterin monophosphate + H2O -> Dihydroneopterin + Phosphate  (cytosol)
   Genes: WP_015065263.1

90. Dihydroneopterin aldolase reversible, EC 4.1.2.25
   Dihydroneopterin <-> 6-hydroxymethyl dihydropterin + Glycolaldehyde  (cytosol)
   Genes: WP_016329676.1

91. 6-hydroxymethyl-dihydropterin pyrophosphokinase, EC 2.7.6.3
   6-hydroxymethyl dihydropterin + ATP -> 6-hydroxymethyl-dihydropterin pyrophosphate + AMP + H+  (cytosol)
   Genes: WP_016330205.1

92. GTP cyclohydrolase II (25drapp), EC 3.5.4.25
   GTP + 3 H2O -> 2,5-Diamino-6-(ribosylamino)-4-(3H)-pyrimidinone 5'-phosphate + Formate + 2 H+ + Diphosphate  (cytosol)
   Genes: WP_016329397.1

93. Diaminohydroxyphosphoribosylaminopryrimidine deaminase (25drapp), EC 3.5.4.26
   2,5-Diamino-6-(ribosylamino)-4-(3H)-pyrimidinone 5'-phosphate + H+ + H2O -> 5-Amino-6-(5'-phosphoribosylamino)uracil + Ammonium  (cytosol)
   Genes: WP_016329399.1

94. 5-amino-6-(5-phosphoribosylamino)uracil reductase, EC 1.1.1.193
   5-Amino-6-(5'-phosphoribosylamino)uracil + H+ + NADPH -> 5-Amino-6-(5'-phosphoribitylamino)uracil + NADP+  (cytosol)
   Genes: WP_016329399.1

95. Pyrimidine phosphatase, EC 3.1.3.-
   5-Amino-6-(5'-phosphoribitylamino)uracil + H2O -> 4-(1-D-Ribitylamino)-5-aminouracil + Phosphate  (cytosol)

96. GTP diphosphokinase, EC 2.7.6.5
   ATP + GTP -> AMP + Guanosine 3'-diphosphate 5'-triphosphate + H+  (cytosol)
   Genes: WP_016328339.1

97. Guanosine 3'-diphosphate 5'-triphosphate 3'-diphosphatase, EC 3.1.7.2
   Guanosine 3'-diphosphate 5'-triphosphate + H2O -> GTP + Diphosphate  (cytosol)
   Genes: WP_016328308.1

98. Hydroxymethylpyrimidine kinase (ATP), EC 2.7.1.49
   4-Amino-5-hydroxymethyl-2-methylpyrimidine + ATP -> 4-Amino-2-methyl-5-phosphomethylpyrimidine + ADP + H+  (cytosol)
   Genes: WP_015065276.1

99. Lipoyl(octanoyl) transferase
   H+ + Octanoyl-ACP (n-C8:0ACP) -> Acyl carrier protein + Octanoate (protein bound)  (cytosol)
   Genes: WP_016330263.1

100. 3-methyl-2-oxobutanoate hydroxymethyltransferase, EC 2.1.2.11
   3-Methyl-2-oxobutanoate + H2O + 5,10-Methylenetetrahydrofolate -> 2-Dehydropantoate + 5,6,7,8-Tetrahydrofolate  (cytosol)
   Genes: WP_041436088.1

101. 2-dehydropantoate 2-reductase, EC 1.1.1.169
   2-Dehydropantoate + H+ + NADPH -> NADP+ + (R)-Pantoate  (cytosol)
   Genes: WP_016329459.1

102. NAD diphosphatase, EC 3.6.1.9
   H2O + NAD+ -> AMP + 2 H+ + NMN  (cytosol)
   Genes: WP_016328871.1

103. Nicotinamide-nucleotide adenylyltransferase, EC 2.7.7.18
   ATP + H+ + NMN -> NAD+ + Diphosphate  (cytosol)
   Genes: WP_016328534.1

104. NAD synthase (nh3), EC 6.3.1.5
   ATP + Deamino-NAD+ + Ammonium -> AMP + H+ + NAD+ + Diphosphate  (cytosol)
   Genes: WP_016330116.1 and WP_016330117.1

105. Nicotinamidase, EC 3.5.1.19
   H2O + Nicotinamide -> Nicotinate + Ammonium  (cytosol)
   Genes: WP_016330140.1

106. Nicotinic acid mononucleotide pyrophosphorylase, EC 6.3.4.21
   ATP + H2O + Nicotinate + 5-Phospho-alpha-D-ribose 1-diphosphate -> ADP + Nicotinate D-ribonucleotide + Phosphate + Diphosphate  (cytosol)
   Genes: WP_016329566.1

107. Phosphopantothenoylcysteine decarboxylase, EC 4.1.1.36
   N-((R)-4-Phosphopantothenoyl)-L-cysteine + H+ -> CO2 + Pantetheine 4'-phosphate  (cytosol)
   Genes: WP_016328897.1

108. Pantetheine-phosphate adenylyltransferase, EC 2.7.7.3
   ATP + H+ + Pantetheine 4'-phosphate -> Dephospho-CoA + Diphosphate  (cytosol)
   Genes: WP_016329187.1

109. Dephospho-CoA kinase, EC 2.7.1.24
   ATP + Dephospho-CoA -> ADP + CoA + H+  (cytosol)
   Genes: WP_016329174.1

110. Protoporphyrinogen oxidase (aerobic), EC 1.3.3.4
   1.5 O2 + Protoporphyrinogen IX -> 3 H2O + Protoporphyrin  (cytosol)
   Genes: WP_016329588.1 or WP_016329977.1

111. Tyrosine lyase, EC 4.1.99.19
   S-Adenosyl-L-methionine + NADPH + L-Tyrosine -> P-Cresol + 5'-Deoxyadenosine + Dehydroglycine + H+ + L-Methionine + NADP+  (cytosol)
   Genes: WP_015065281.1

Genes: WP_016330014.1, WP_016328404.1, WP_016329562.1, WP_016330020.1, WP_041436357.1, WP_016328781.1, WP_015065279.1, WP_016329399.1, WP_016329575.1, WP_016329256.1, WP_016329946.1, WP_016328798.1, WP_016329351.1, WP_015065295.1, WP_016330244.1, WP_016330081.1, WP_016330089.1, WP_016329397.1, WP_016328764.1, WP_016330313.1, WP_016330349.1, WP_016329676.1, WP_016330079.1, WP_016330057.1, WP_016330076.1, WP_015065263.1, WP_016329174.1, WP_016329459.1, WP_016329555.1, WP_016330177.1, WP_016329166.1, WP_016329217.1, WP_016329008.1, WP_016329190.1, WP_016328339.1, WP_016328308.1, WP_016328652.1, WP_016329980.1, WP_016329378.1, WP_016330128.1, WP_016328435.1, WP_016328323.1, WP_016330351.1, WP_015065276.1, WP_016330205.1, WP_016328368.1, WP_041436560.1, WP_016328337.1, WP_016330263.1, WP_016330264.1, WP_016328487.1, WP_016330087.1, WP_016330245.1, WP_041436088.1, WP_016330347.1, WP_016328871.1, WP_016330116.1, WP_016330117.1, WP_016329566.1, WP_016328534.1, WP_016330140.1, WP_016329253.1, WP_041436441.1, WP_016328539.1, WP_016329960.1, WP_016329804.1, WP_016329203.1, WP_016329613.1, WP_041436071.1, WP_016328618.1, WP_016328897.1, WP_016329588.1, WP_016329977.1, WP_016329187.1, WP_016329255.1, WP_041436569.1, WP_016329398.1, WP_015065286.1, WP_015065289.1, WP_015065310.1, WP_015065281.1, WP_016328980.1, WP_015065283.1, WP_016329586.1

Subsystem: Cofactor and Prosthetic Group Biosynthesis